A KEGG organism pathway
Organism: Natrinema pallidum (Prokaryotes > Archaea > Methanobacteriota > Natrinema)
Derived from the reference map by orthology, which does not show that the pathway is active here.

[Reactions]
  2-Hydroxycyclohexane-1-carbonyl-CoA => 2-Oxocyclohexane-1-carbonyl-CoA. 2-Hydroxycyclohexane-1-carbonyl-CoA + NAD+ <=> 2-Oxocyclohexane-1-carbonyl-CoA + NADH + H+ (R05582, EC 1.1.1.-). Catalysed by 2-hydroxycyclohexanecarboxyl-CoA dehydrogenase: FGF80_15950.
  2-Oxo-2,3-dihydrofuran-5-acetate => 3-Oxoadipate. 2-Oxo-2,3-dihydrofuran-5-acetate + H2O <=> 3-Oxoadipate (R02991, EC 3.1.1.24). Catalysed by 3-oxoadipate enol-lactonase: FGF80_00125.
  Catechol => 2-Hydroxymuconate semialdehyde. Catechol + Oxygen <=> 2-Hydroxymuconate semialdehyde (R00816, EC 1.13.11.2). Catalysed by catechol 2,3-dioxygenase: FGF80_13785.
  3-Oxoadipyl-CoA => Succinyl-CoA + Acetyl-CoA. Succinyl-CoA + Acetyl-CoA <=> CoA + 3-Oxoadipyl-CoA (R00829, EC 2.3.1.16). Catalysed by acetyl-CoA acyltransferase: FGF80_12745, FGF80_15880, FGF80_16035, FGF80_15955.
  3-Oxopimeloyl-CoA => Glutaryl-CoA. 3-Oxopimeloyl-CoA + CoA <=> Glutaryl-CoA + Acetyl-CoA (R05586, EC 2.3.1.16). Catalysed by acetyl-CoA acyltransferase: FGF80_12745, FGF80_15880, FGF80_16035, FGF80_15955.
  Glutaryl-CoA => Crotonoyl-CoA. Glutaryl-CoA + Electron-transferring flavoprotein <=> Crotonoyl-CoA + Reduced electron-transferring flavoprotein + CO2 (R02488, EC 1.3.8.6). Catalysed by glutaryl-CoA dehydrogenase: FGF80_15855.
  (S)-3-Hydroxybutanoyl-CoA => Acetoacetyl-CoA. (S)-3-Hydroxybutanoyl-CoA + NADP+ <=> Acetoacetyl-CoA + NADPH + H+ (R01976, EC 1.1.1.157). Catalysed by 3-hydroxybutyryl-CoA dehydrogenase: FGF80_15890, FGF80_18165.
  Acetoacetyl-CoA => Acetyl-CoA. 2 Acetyl-CoA <=> CoA + Acetoacetyl-CoA (R00238, EC 2.3.1.16, 2.3.1.9). Catalysed by acetyl-CoA C-acetyltransferase: FGF80_11335, FGF80_11345, FGF80_01810, FGF80_13055; acetyl-CoA acyltransferase: FGF80_12745, FGF80_15880, FGF80_16035, FGF80_15955.
  3-Sulfocatechol => 2-Hydroxymuconate. 3-Sulfocatechol + Oxygen + H2O <=> 2-Hydroxymuconate + Sulfite (R07795, EC 1.13.11.2). Catalysed by catechol 2,3-dioxygenase: FGF80_13785.

Name of this pathway: Benzoate degradation - Natrinema pallidum
KEGG pathway npl00362
Class: Metabolism > Xenobiotics biodegradation and metabolism
